Citrate cycle (TCA cycle) - Primulina tabacum
KEGG pathway ptab00020
Organism: Primulina tabacum (Eukaryotes > Plants > Eudicots > African violet family)
The steps and any description are KEGG's general ones. This genome's genes are matched to them by orthology.
Only part of this genome's gene assignments is listed here.
Class: Metabolism > Carbohydrate metabolism

[Citrate cycle (TCA cycle, Krebs cycle) (module M00009, partly present)]
(1) Acetyl-CoA + Oxaloacetate <=> Citrate. Citrate + CoA <=> Acetyl-CoA + H2O + Oxaloacetate (R00351, EC 2.3.3.1). Catalysed by citrate synthase: 142551760.
(2) Citrate <=> Isocitrate. Reaction R01325 then R01900 or R01324.
(3) Isocitrate => 2-Oxoglutarate. Reaction R01899 then R00268 or R00267 or R00709.
(4) 2-Oxoglutarate + Enzyme N6-(lipoyl)lysine => [Dihydrolipoyllysine-residue succinyltransferase] S-succinyldihydrolipoyllysine. Reaction R00621 then R03316 or R01700.
(5) [Dihydrolipoyllysine-residue succinyltransferase] S-succinyldihydrolipoyllysine <=> Succinyl-CoA + Enzyme N6-(dihydrolipoyl)lysine. Reaction R02570.
(6) Enzyme N6-(dihydrolipoyl)lysine <=> Enzyme N6-(lipoyl)lysine. Enzyme N6-(dihydrolipoyl)lysine + NAD+ <=> Enzyme N6-(lipoyl)lysine + NADH + H+ (R07618, EC 1.8.1.4). Catalysed by dihydrolipoyl dehydrogenase: 142528050, 142547304, 142551344.
(7) Succinyl-CoA <=> Succinate. GTP + Succinate + CoA <=> GDP + Orthophosphate + Succinyl-CoA (R00432, EC 6.2.1.4). Catalysed by succinyl-CoA synthetase alpha subunit: 142524302; succinyl-CoA synthetase beta subunit: 142522499, 142528598. Alternatively: ITP + Succinate + CoA <=> IDP + Orthophosphate + Succinyl-CoA (R00727, EC 6.2.1.4). Catalysed by succinyl-CoA synthetase alpha subunit: 142524302; succinyl-CoA synthetase beta subunit: 142522499, 142528598.
(8) Succinate <=> Fumarate. Reaction R02164.
(9) Fumarate <=> (S)-Malate. (S)-Malate <=> Fumarate + H2O (R01082, EC 4.2.1.2). Catalysed by fumarate hydratase, class II: 142551123.
(10) (S)-Malate <=> Oxaloacetate. (S)-Malate + NAD+ <=> Oxaloacetate + NADH + H+ (R00342, EC 1.1.1.37). Catalysed by malate dehydrogenase: 142531856, 142553256.

[Further reactions]
[Dihydrolipoyllysine-residue acetyltransferase] S-acetyldihydrolipoyllysine <=> Acetyl-CoA + Enzyme N6-(dihydrolipoyl)lysine. Acetyl-CoA + Enzyme N6-(dihydrolipoyl)lysine <=> CoA + [Dihydrolipoyllysine-residue acetyltransferase] S-acetyldihydrolipoyllysine (R02569, EC 2.3.1.12). Catalysed by pyruvate dehydrogenase E2 component (dihydrolipoyllysine-residue acetyltransferase): 142532635.
Acetyl-CoA + Oxaloacetate <=> Citrate. ATP + Citrate + CoA <=> ADP + Orthophosphate + Acetyl-CoA + Oxaloacetate (R00352, EC 2.3.3.8). Catalysed by ATP citrate (pro-S)-lyase: 142520663, 142531128, 142542153, 142543311, 142551336.
Oxaloacetate => Phosphoenolpyruvate. ATP + Oxaloacetate <=> ADP + Phosphoenolpyruvate + CO2 (R00341, EC 4.1.1.49). Catalysed by phosphoenolpyruvate carboxykinase (ATP): 142546625, 142551446.

[Modules complete in this genome]
Citrate cycle, first carbon oxidation, oxaloacetate => 2-oxoglutarate (M00010)
Gluconeogenesis, oxaloacetate => fructose-6P (M00003)
